# Protein biosynthesis > ribosome biogenesis > large ribosomal subunit (LSU) > LSU proteome > component RPP0

Organism: Quercus lobata
Source: MapMan bin assignment (PLAZA 5.0)

Genes assigned to this bin (3):
- LOC115989381 (60S acidic ribosomal protein P0-like)
- QL04p043670
- QL04p065285

Identifier: 17.1.2.1.45
Parent bin: Protein biosynthesis > ribosome biogenesis > large ribosomal subunit (LSU) > LSU proteome
